Valine, leucine, and isoleucine metabolism in Brevibacillus choshinensis DSM 8552
Subsystem of EMBL GEMs Brevibacillus choshinensis DSM 8552, a genome-scale metabolic model of Brevibacillus choshinensis DSM 8552. It holds 20 reactions and 20 genes.
The model file names no subsystems; reactions are grouped by the subsystem or pathway that their identifiers have in BiGG, VMH, KEGG or MetaCyc, so a group may be only a fragment of its pathway.

- H2O + (S)-3-Hydroxyisobutyryl-CoA -> CoA + H+ + 3-Hydroxy-2-methylpropanoate in the cytosol. 3-hydroxyisobutyryl-CoA hydrolase (EC 3.1.2.4), no gene assigned.
- H+ + 2 Pyruvate -> (S)-2-Acetolactate + CO2 in the cytosol. Acetolactate synthase (EC 2.2.1.6), encoded by WP_055742916.1 and WP_055742917.1.
- (R)-2,3-Dihydroxy-3-methylbutanoate + NADP+ <-> (S)-2-Acetolactate + H+ + NADPH in the cytosol. Ketol-acid reductoisomerase (2,3-dihydroxy-3-methylbutanoate) (EC 1.1.1.86), encoded by WP_055742918.1.
- O2 + 2 Isobutyryl-CoA -> 2 H2O + 2 2-Methylprop-2-enoyl-CoA in the cytosol. Acyl CoA dehydrogenase  isobutyryl CoA (EC 1.3.99.2), encoded by WP_055743281.1 or WP_055745064.1 or WP_055745283.1.
- (R)-2,3-Dihydroxy-3-methylbutanoate -> 3-Methyl-2-oxobutanoate + H2O in the cytosol. Dihydroxy-acid dehydratase (2,3-dihydroxy-3-methylbutanoate) (EC 4.2.1.9), encoded by WP_055743329.1 or WP_055744672.1.
- 3-Methyl-2-oxobutanoate + Acetyl-CoA + H2O -> 3-Carboxy-3-hydroxy-4-methylpentanoate + CoA + H+ in the cytosol. 2-isopropylmalate synthase (EC 2.3.3.13), encoded by WP_055742848.1 or WP_055742919.1 or WP_055744766.1.
- 2-Isopropylmaleate + H2O <-> 3-Carboxy-3-hydroxy-4-methylpentanoate in the cytosol. 2-isopropylmalate hydratase (EC 4.2.1.33), encoded by WP_055743656.1 and WP_055743657.1.
- H2O + NAD+ + L-Valine <-> 3-Methyl-2-oxobutanoate + H+ + NADH + Ammonium in the cytosol. Valine dehydrogenase (EC 1.4.1.23, 1.4.1.9), encoded by WP_055743500.1.
- 2-Oxoglutarate + L-Valine <-> 3-Methyl-2-oxobutanoate + L-Glutamate in the cytosol. Valine transaminase (EC 2.6.1.6), encoded by WP_055742854.1 or WP_055744493.1.
- 2-Oxoglutarate + L-Isoleucine <-> (S)-3-Methyl-2-oxopentanoate + L-Glutamate in the cytosol. Isoleucine transaminase (EC 2.6.1.42), encoded by WP_055742854.1 or WP_055744493.1.
- 2-Oxoglutarate + L-Leucine <-> 4-Methyl-2-oxopentanoate + L-Glutamate in the cytosol. Leucine transaminase (EC 2.6.1.67), encoded by WP_055742854.1 or WP_055744493.1.
- 4-Methyl-2-oxopentanoate + L-Glutamate -> 2-Oxoglutarate + L-Leucine in the cytosol. Leucine transaminase (irreversible) (EC 2.6.1.67), encoded by WP_055744493.1.
- H2O + L-Leucine + NAD+ <-> 4-Methyl-2-oxopentanoate + H+ + NADH + Ammonium in the cytosol. L leucine dehydrogenase (EC 1.4.1.9), encoded by WP_055743500.1.
- 3-Carboxy-2-hydroxy-4-methylpentanoate + NAD+ -> 3-Carboxy-4-methyl-2-oxopentanoate + H+ + NADH in the cytosol. 3-isopropylmalate dehydrogenase (EC 1.1.1.85), encoded by WP_055742920.1.
- 3-Carboxy-4-methyl-2-oxopentanoate + H+ -> 4-Methyl-2-oxopentanoate + CO2 in the cytosol. 2-Oxo-4-methyl-3-carboxypentanoate decarboxylation (EC 1.1.1.85), spontaneous (no gene).
- 3-Carboxy-2-hydroxy-4-methylpentanoate <-> 2-Isopropylmaleate + H2O in the cytosol. 3-isopropylmalate dehydratase (EC 4.2.1.33), encoded by WP_055743656.1 and WP_055743657.1.
- L-Threonine -> 2-Oxobutanoate + Ammonium in the cytosol. L-threonine deaminase (EC 4.3.1.19), encoded by WP_055745035.1 or WP_055747475.1 or WP_083497030.1.
- 2-Oxobutanoate + H+ + Pyruvate -> (S)-2-Aceto-2-hydroxybutanoate + CO2 in the cytosol. 2-aceto-2-hydroxybutanoate synthase (EC 2.2.1.6), encoded by WP_055742916.1 and WP_055742917.1.
- (S)-2-Aceto-2-hydroxybutanoate + H+ + NADPH <-> (R)-2,3-Dihydroxy-3-methylpentanoate + NADP+ in the cytosol. Ketol-acid reductoisomerase (2-Acetolactate) (EC 1.1.1.86), encoded by WP_055742918.1.
- (R)-2,3-Dihydroxy-3-methylpentanoate -> (S)-3-Methyl-2-oxopentanoate + H2O in the cytosol. Dihydroxy-acid dehydratase (2,3-dihydroxy-3-methylpentanoate) (EC 4.2.1.9), encoded by WP_055743329.1 or WP_055744672.1.

Genes: WP_055742916.1, WP_055742917.1, WP_055743281.1, WP_055745064.1, WP_055745283.1, WP_055743329.1, WP_055744672.1, WP_055742854.1, WP_055744493.1, WP_055742920.1, WP_055743656.1, WP_055743657.1, WP_055742848.1, WP_055742919.1, WP_055744766.1, WP_055742918.1, WP_055743500.1, WP_055745035.1, WP_055747475.1, WP_083497030.1